Organism: Brassica rapa

Inferred computationally, by protein orthology, from the curated rice pathway; names of forms and residue numbers follow that pathway's proteins.

Steps (the source gives no order; links and order are inferred where one step's product is used by another):

Reaction 1: Auxin efflux transport (plasma membrane)
Inputs: IAA(-) [cytosol]
Outputs: IAA(-) [periplasmic space]
Enzyme or catalyst: (PIN) Auxin efflux transporter [plasma membrane], auxin efflux transmembrane transporter activity
Where:
  IAA(-) = indole-3-acetate
  (PIN) Auxin efflux transporter = any of A03p008090.1_BraROA, Homologues of PIN2, Homologues of PIN5b, A10p030560.1_BraROA
  Homologues of PIN2 = any of A03p013520.1_BraROA, A10p020430.1_BraROA, A02p014420.1_BraROA
  Homologues of PIN5b = any of A03p008090.1_BraROA, A10p029220.1_BraROA
Next: step 2

Reaction 2: Auxin influx transport (plasma membrane)
Inputs: IAA(-) [periplasmic space]
Outputs: IAA(-) [cytosol]
Enzyme or catalyst: Homologues of YSL15 [plasma membrane], iron-nicotianamine transmembrane transporter activity
Where:
  Homologues of YSL15 = any of A03p059300.1_BraROA, A10p016440.1_BraROA, A01p016440.1_BraROA, A06p042840.1_BraROA, A08p029850.1_BraROA
Next: step 1

Members (11): A01p016440.1_BraROA, A02p014420.1_BraROA, A03p008090.1_BraROA, A03p013520.1_BraROA, A03p059300.1_BraROA, A06p042840.1_BraROA, A08p029850.1_BraROA, A10p016440.1_BraROA, A10p020430.1_BraROA, A10p029220.1_BraROA, A10p030560.1_BraROA

These steps make up the pathway: Polar auxin transport
Plant Reactome R-BRA-8858053; GO: auxin polar transport (GO:0009926)

Part of: Auxin transport; Root gravitropism